One subsystem of AGORA2 Bifidobacterium angulatum GT102, a genome-scale metabolic model of Bifidobacterium angulatum GT102, version 2.01: 23 reactions and 12 genes.

1. Alpha-Amylase, Extracellular (Strch1 -> Strch2)
   8 H2O + starch, structure 1 (1,6-{7[1,4-Glc], 4[1,4-Glc]}) -> 8 D-glucose + starch, structure 2 (1,6-{2[1,4-Glc], [1,4-Glc]})  (extracellular space)

2. Oligo-1, 6-Glucosidase (Strch2 ->Strch3), Extracellular
   H2O + starch, structure 2 (1,6-{2[1,4-Glc], [1,4-Glc]}) -> D-glucose + Maltose  (extracellular space)

3. Amylopectin hydrolysis
   Amylopectin, 900 repeat units + 299 H2O -> 300 maltotriose  (extracellular space)

4. 1,4-beta-D-Glucan glucohydrolase, EC 3.2.1.21
   cellobiose + H2O -> 2 D-glucose  (cytosol)
   Genes: Bifidobacterium_angulatum_GT102__.RAST.CDS.12

5. beta-glucosidase (methyl-alpha-D-glucoside), EC 3.2.1.21
   H2O + alpha-Methyl-D-glucoside <-> D-glucose + methanol  (cytosol)
   Genes: Bifidobacterium_angulatum_GT102__.RAST.CDS.12

6. beta-glucosidase, EC 3.2.1.21
   H2O + beta-Methylglucoside <-> D-glucose + methanol  (cytosol)
   Genes: Bifidobacterium_angulatum_GT102__.RAST.CDS.12

7. Maltodextrin glucosidase (dextrin), EC 3.2.1.20
   Dextrin + 5 H2O -> 6 D-glucose  (cytosol)
   Genes: Bifidobacterium_angulatum_GT102__.RAST.CDS.446

8. beta-fructofuranosidase, EC 3.2.1.26
   H2O + Sucrose 6-phosphate -> D-Fructose + D-Glucose 6-phosphate  (cytosol)
   Genes: Bifidobacterium_angulatum_GT102__.RAST.CDS.868

9. glycogen phosphorylase
   Glycogen + phosphate -> D-Glucose 1-phosphate  (cytosol)
   Genes: Bifidobacterium_angulatum_GT102__.RAST.CDS.374

10. Isomaltose 6-alpha-D-glucanohydrolase, EC 3.2.1.10
   H2O + Isomaltose, Brachiose -> 2 D-glucose  (cytosol)
   Genes: Bifidobacterium_angulatum_GT102__.RAST.CDS.446

11. maltose-6-phosphate hydrolase, EC 3.2.1.122
   H2O + Maltose 6-phosphate -> D-Glucose 6-phosphate + D-glucose  (cytosol)

12. maltose trehalose isomerase, EC 5.4.99.16
   Trehalose <-> Maltose  (cytosol)
   Genes: Bifidobacterium_angulatum_GT102__.RAST.CDS.938

13. Amylomaltase (maltotriose), EC 2.4.1.25
   Maltose + maltotriose -> D-glucose + Maltotetraose  (cytosol)
   Genes: Bifidobacterium_angulatum_GT102__.RAST.CDS.177 or Bifidobacterium_angulatum_GT102__.RAST.CDS.458

14. Amylomaltase (maltotetraose), EC 2.4.1.25
   Maltose + Maltotetraose -> D-glucose + maltopentaose  (cytosol)
   Genes: Bifidobacterium_angulatum_GT102__.RAST.CDS.458 or Bifidobacterium_angulatum_GT102__.RAST.CDS.177

15. Amylomaltase (maltopentaose), EC 2.4.1.25
   Maltose + maltopentaose -> D-glucose + Maltohexaose  (cytosol)
   Genes: Bifidobacterium_angulatum_GT102__.RAST.CDS.458 or Bifidobacterium_angulatum_GT102__.RAST.CDS.177

16. Amylomaltase (maltohexaose), EC 2.4.1.25
   Maltose + Maltohexaose -> D-glucose + maltoheptaose  (cytosol)
   Genes: Bifidobacterium_angulatum_GT102__.RAST.CDS.458 or Bifidobacterium_angulatum_GT102__.RAST.CDS.177

17. Maltodextrin glucosidase (maltoheptaose), EC 3.2.1.1
   H2O + maltoheptaose -> D-glucose + Maltohexaose  (cytosol)
   Genes: Bifidobacterium_angulatum_GT102__.RAST.CDS.446

18. Maltodextrin glucosidase (maltohexaose), EC 3.2.1.1
   H2O + Maltohexaose -> D-glucose + maltopentaose  (cytosol)
   Genes: Bifidobacterium_angulatum_GT102__.RAST.CDS.446

19. Maltodextrin glucosidase (maltopentaose), EC 3.2.1.1
   H2O + maltopentaose -> D-glucose + Maltotetraose  (cytosol)
   Genes: Bifidobacterium_angulatum_GT102__.RAST.CDS.446

20. Maltodextrin glucosidase (maltotetraose), EC 3.2.1.1
   H2O + Maltotetraose -> D-glucose + maltotriose  (cytosol)
   Genes: Bifidobacterium_angulatum_GT102__.RAST.CDS.446

21. Maltodextrin Glucosidase (Maltotriose), EC 3.2.1.20
   H2O + maltotriose -> D-glucose + Maltose  (cytosol)
   Genes: Bifidobacterium_angulatum_GT102__.RAST.CDS.446

22. Alpha-Glucosidase, EC 3.2.1.20
   H2O + Maltose -> 2 D-glucose  (cytosol)
   Genes: Bifidobacterium_angulatum_GT102__.RAST.CDS.446 or Bifidobacterium_angulatum_GT102__.RAST.CDS.34 or Bifidobacterium_angulatum_GT102__.RAST.CDS.1446

23. maltose O-acetyltransferase, EC 2.3.1.79
   Acetyl-CoA + Maltose <-> Acetyl-maltose + CoA  (cytosol)
   Genes: Bifidobacterium_angulatum_GT102__.RAST.CDS.1083 or Bifidobacterium_angulatum_GT102__.RAST.CDS.769 or Bifidobacterium_angulatum_GT102__.RAST.CDS.768

Subsystem: Starch and sucrose metabolism